MapMan bin: Protein translocation > nucleus > nucleocytoplasmic transport > nuclear pore complex (NPC) > linker subcomplex > scaffold nucleoporin (NUP93)
Species: Ananas comosus
Database: MapMan bin assignment (PLAZA 5.0)
Identifier: 23.5.1.1.3.1
Parent bin: Protein translocation > nucleus > nucleocytoplasmic transport > nuclear pore complex (NPC) > linker subcomplex

Genes assigned to this bin (2):
- Aco027554
- LOC109708976 (nuclear pore complex protein NUP93A-like)
